5-methoxycarbonylmethyl-2-thiouridine-tRNA biosynthesis in Ascochyta rabiei

Class: tRNA modification. Proteins placed by automatic annotation (unreviewed entries).

Member: molybdopterin synthase sulfurtransferase (EC 2.8.1.11); molybdopterin-synthase adenylyltransferase (EC 2.7.7.80). Genes: UBA4 (ST47_g8575, A0A162YXG0)
  [molybdopterin-synthase sulfur-carrier protein]-C-terminal Gly-Gly-AMP + S-sulfanyl-L-cysteinyl-[cysteine desulfurase] + AH2 = [molybdopterin-synthase sulfur-carrier protein]-C-terminal-Gly-aminoethanethioate + L-cysteinyl-[cysteine desulfurase] + A + AMP + 2 H(+) [RHEA:48612]
  [molybdopterin-synthase sulfur-carrier protein]-C-terminal Gly-Gly + ATP + H(+) = [molybdopterin-synthase sulfur-carrier protein]-C-terminal Gly-Gly-AMP + diphosphate [RHEA:43616]
Member: tRNA carboxymethyluridine synthase (EC 2.3.1.311). Genes: ST47_g1747 (A0A163KMP2)
  uridine(34) in tRNA + acetyl-CoA + S-adenosyl-L-methionine + H2O = 5-(carboxymethyl)uridine(34) in tRNA + 5'-deoxyadenosine + L-methionine + CoA + 2 H(+) [RHEA:61020]
Other members. Genes: ST47_g10381 (A0A162VK64), URM1 (ST47_g10380, A0A162VK75), ST47_g9005 (A0A162XTM5), ST47_g4878 (A0A163ETG2), ST47_g4220 (A0A163FZ92), NCS2 (ST47_g4132, A0A163G8T5), NCS6 (ST47_g85, A0A163MKH3)
